# Multi-process regulation > ROP-GTPase regulatory system > RopGAP GTPase-activating activities > regulatory protein (ARO) of RenGAP activity

Organism: Solanum lycopersicum
Source: MapMan bin assignment (MapMan store resource 539)

Genes assigned to this bin (4):
Solyc02g062140 LOC101259003 LOC101245822 LOC101260985

Identifier: 27.5.2.3
Parent bin: Multi-process regulation > ROP-GTPase regulatory system > RopGAP GTPase-activating activities
